Ubiquinone and other terpenoid-quinone biosynthesis - Citrobacter arsenatis
KEGG pathway cars00130
Organism: Citrobacter arsenatis (Prokaryotes > Bacteria > Enterobacteria > Citrobacter)
The steps and any description are KEGG's general ones. This genome's genes are matched to them by orthology.
Class: Metabolism > Metabolism of cofactors and vitamins

Ubiquinone (UQ), also called coenzyme Q, and plastoquinone (PQ) are electron carriers in oxidative phosphorylation and photosynthesis, respectively. The quinoid nucleus of ubiquinone is derived from the shikimate pathway; 4-hydroxybenzoate is directly formed from chorismate in bacteria, while it can be formed from either chorismate or tyrosine in yeast. The following biosynthesis of terpenoid moiety involves reactions of prenylation, decarboxylation, and three hydroxylations alternating with three methylations. The order of these reactions are somewhat different between bacteria and yeast. Phylloquinone (vitamin K1), menaquinone (vitamin K2), and tocopherol (vitamin E) are fat-soluble vitamins. Phylloquinone is a compound present in all photosynthetic plants serving as a cofactor for photosystem I-mediated electron transport. Menaquinone is an obligatory component of the electron-transfer pathway in bacteria.

Menaquinone biosynthesis, chorismate (+ polyprenyl-PP) => menaquinol (module M00116, complete in this genome)
1) Chorismate <=> Isochorismate (R01717, EC 5.4.4.2). Catalysed by isochorismate synthase: entC (E1B03_08130); menaquinone-specific isochorismate synthase: menF (E1B03_18285).
2) Isochorismate => 2-Succinyl-5-enolpyruvyl-6-hydroxy-3-cyclohexene-1-carboxylate. Isochorismate + 2-Oxoglutarate <=> 2-Succinyl-5-enolpyruvyl-6-hydroxy-3-cyclohexene-1-carboxylate + CO2 (R08165, EC 2.2.1.9). Catalysed by 2-succinyl-5-enolpyruvyl-6-hydroxy-3-cyclohexene-1-carboxylate synthase: menD (E1B03_18280).
3) 2-Succinyl-5-enolpyruvyl-6-hydroxy-3-cyclohexene-1-carboxylate => (1R,6R)-6-Hydroxy-2-succinylcyclohexa-2,4-diene-1-carboxylate. 2-Succinyl-5-enolpyruvyl-6-hydroxy-3-cyclohexene-1-carboxylate <=> (1R,6R)-6-Hydroxy-2-succinylcyclohexa-2,4-diene-1-carboxylate + Pyruvate (R08166, EC 4.2.99.20). Catalysed by 2-succinyl-6-hydroxy-2,4-cyclohexadiene-1-carboxylate synthase: menH (E1B03_18275).
4) (1R,6R)-6-Hydroxy-2-succinylcyclohexa-2,4-diene-1-carboxylate => 2-Succinylbenzoate. 2-Succinylbenzoate + H2O <=> (1R,6R)-6-Hydroxy-2-succinylcyclohexa-2,4-diene-1-carboxylate (R04031, EC 4.2.1.113). Catalysed by o-succinylbenzoate synthase: menC (E1B03_18265).
5) 2-Succinylbenzoate => 2-Succinylbenzoyl-CoA. ATP + 2-Succinylbenzoate + CoA <=> AMP + Diphosphate + 2-Succinylbenzoyl-CoA (R04030, EC 6.2.1.26). Catalysed by o-succinylbenzoate---CoA ligase: menE (E1B03_18260).
6) 2-Succinylbenzoyl-CoA <=> 1,4-Dihydroxy-2-naphthoyl-CoA. 2-Succinylbenzoyl-CoA <=> 1,4-Dihydroxy-2-naphthoyl-CoA + H2O (R07263, EC 4.1.3.36). Catalysed by naphthoate synthase: menB (E1B03_18270).
7) 1,4-Dihydroxy-2-naphthoyl-CoA => 1,4-Dihydroxy-2-naphthoate. 1,4-Dihydroxy-2-naphthoyl-CoA + H2O <=> 1,4-Dihydroxy-2-naphthoate + CoA (R07262, EC 3.1.2.28). Catalysed by 1,4-dihydroxy-2-naphthoyl-CoA hydrolase: menI (E1B03_12115).
8) 1,4-Dihydroxy-2-naphthoate + all-trans-Polyprenyl diphosphate => Demethylmenaquinol. all-trans-Polyprenyl diphosphate + 1,4-Dihydroxy-2-naphthoate <=> Demethylmenaquinol + Diphosphate + CO2 (R10757, EC 2.5.1.74). Catalysed by 1,4-dihydroxy-2-naphthoate polyprenyltransferase: menA (E1B03_02045).
9) Demethylmenaquinol => Menaquinol. Demethylmenaquinol + S-Adenosyl-L-methionine <=> Menaquinol + S-Adenosyl-L-homocysteine (R09736, EC 2.1.1.163). Catalysed by demethylmenaquinone methyltransferase / 2-methoxy-6-polyprenyl-1,4-benzoquinol methylase: ubiE (E1B03_01530).

Ubiquinone biosynthesis, prokaryotes, chorismate (+ polyprenyl-PP) => ubiquinol (module M00117, complete in this genome)
1) Chorismate <=> 4-Hydroxybenzoate. 4-Hydroxybenzoate + Pyruvate <=> Chorismate (R01302, EC 4.1.3.40). Catalysed by chorismate lyase: ubiC (E1B03_02660).
2) 4-Hydroxybenzoate + all-trans-Polyprenyl diphosphate => 4-Hydroxy-3-polyprenylbenzoate. all-trans-Polyprenyl diphosphate + 4-Hydroxybenzoate <=> 4-Hydroxy-3-polyprenylbenzoate + Diphosphate (R05000, EC 2.5.1.39). Catalysed by 4-hydroxybenzoate polyprenyltransferase: E1B03_02665.
3) 4-Hydroxy-3-polyprenylbenzoate => 2-Polyprenylphenol. 2-Polyprenylphenol + CO2 <=> 4-Hydroxy-3-polyprenylbenzoate (R04985, EC 4.1.1.98). Catalysed by 4-hydroxy-3-polyprenylbenzoate decarboxylase: ubiD (E1B03_01570); flavin prenyltransferase: E1B03_18490, E1B03_21015.
4) 2-Polyprenylphenol => 2-Polyprenyl-6-hydroxyphenol. 2-Polyprenylphenol + NADPH + H+ + Oxygen <=> 2-Polyprenyl-6-hydroxyphenol + NADP+ + H2O (R08768, EC 1.14.13.240). Catalysed by 2-polyprenylphenol 6-hydroxylase: ubiI (E1B03_21800).
5) 2-Polyprenyl-6-hydroxyphenol => 2-Polyprenyl-6-methoxyphenol. 2-Polyprenyl-6-hydroxyphenol + S-Adenosyl-L-methionine <=> 2-Polyprenyl-6-methoxyphenol + S-Adenosyl-L-homocysteine (R08769, EC 2.1.1.222). Catalysed by 2-polyprenyl-6-hydroxyphenyl methylase / 3-demethylubiquinone-9 3-methyltransferase: ubiG (E1B03_18125).
6) 2-Polyprenyl-6-methoxyphenol => 2-Methoxy-6-all-trans-polyprenyl-1,4-benzoquinol. 2-Polyprenyl-6-methoxyphenol + Oxygen <=> 2-Methoxy-6-all-trans-polyprenyl-1,4-benzoquinol + H2O (R12658, EC 1.14.13.-). Catalysed by 2-octaprenyl-6-methoxyphenol hydroxylase: ubiH (E1B03_21805).
7) 2-Methoxy-6-all-trans-polyprenyl-1,4-benzoquinol => 5-Methoxy-2-methyl-3-(all-trans-polyprenyl)benzene-1,4-diol. S-Adenosyl-L-methionine + 2-Methoxy-6-all-trans-polyprenyl-1,4-benzoquinol <=> S-Adenosyl-L-homocysteine + 5-Methoxy-2-methyl-3-(all-trans-polyprenyl)benzene-1,4-diol (R09737, EC 2.1.1.201). Catalysed by demethylmenaquinone methyltransferase / 2-methoxy-6-polyprenyl-1,4-benzoquinol methylase: ubiE.
8) 5-Methoxy-2-methyl-3-(all-trans-polyprenyl)benzene-1,4-diol => 3-Demethylubiquinol. 5-Methoxy-2-methyl-3-(all-trans-polyprenyl)benzene-1,4-diol + Reduced acceptor + Oxygen <=> 3-Demethylubiquinol + Acceptor + H2O (R12067, EC 1.14.99.60). Catalysed by 3-demethoxyubiquinol 3-hydroxylase: ubiF (E1B03_08440).
9) 3-Demethylubiquinol => Ubiquinol. S-Adenosyl-L-methionine + 3-Demethylubiquinol <=> S-Adenosyl-L-homocysteine + Ubiquinol (R12657, EC 2.1.1.64). Catalysed by 2-polyprenyl-6-hydroxyphenyl methylase / 3-demethylubiquinone-9 3-methyltransferase: ubiG.

Further reactions
* Phylloquinone => Phylloquinol. Phylloquinone + NADH + H+ <=> Phylloquinol + NAD+ (R03816, EC 1.6.5.2). Catalysed by NAD(P)H dehydrogenase (quinone): wrbA (E1B03_10210); NAD(P)H dehydrogenase (quinone): E1B03_03600.
* Links 2-Polyprenyl-3-methyl-6-methoxy-1,4-benzoquinone and 2-Polyprenyl-3-methyl-5-hydroxy-6-methoxy-1,4-benzoquinone. 2-Polyprenyl-3-methyl-6-methoxy-1,4-benzoquinone + Reduced acceptor + Oxygen <=> 2-Polyprenyl-3-methyl-5-hydroxy-6-methoxy-1,4-benzoquinone + Acceptor + H2O (R08775, EC 1.14.13.-). Catalysed by 3-demethoxyubiquinol 3-hydroxylase: ubiF.
* Menaquinone => Menaquinol. Menaquinone + H+ + NADH <=> Menaquinol + NAD+ (R02964, EC 1.6.5.2). Catalysed by NAD(P)H dehydrogenase (quinone): wrbA; NAD(P)H dehydrogenase (quinone): E1B03_03600.
* 2-Polyprenyl-6-methoxyphenol + Oxygen <=> 2-Polyprenyl-6-methoxy-1,4-benzoquinone + H2O (R08773, EC 1.14.13.-). Catalysed by 2-octaprenyl-6-methoxyphenol hydroxylase: ubiH.
* 2-Polyprenyl-6-methoxy-1,4-benzoquinone + S-Adenosyl-L-methionine <=> 2-Polyprenyl-3-methyl-6-methoxy-1,4-benzoquinone + S-Adenosyl-L-homocysteine (R08774). Catalysed by demethylmenaquinone methyltransferase / 2-methoxy-6-polyprenyl-1,4-benzoquinol methylase: ubiE.

Modules complete in this genome
* Menaquinone biosynthesis, chorismate (+ polyprenyl-PP) => menaquinol (M00116)
* Ubiquinone biosynthesis, prokaryotes, chorismate (+ polyprenyl-PP) => ubiquinol (M00117)
